A KEGG organism pathway
Organism: Gimesia algae (Prokaryotes > Bacteria > Planctomycetota > Gimesia)
Genes are placed on KEGG's reference pathway by orthology. The organism may not use every step.
Only part of this genome's gene assignments is listed here.

Interactions and regulation (reference wiring, genes placed by orthology)
Key: -> activation, -| inhibition, => induced expression, =| repressed expression, --- binding, -+- dissociation, ..> indirect effect, -/- lost interaction, ... state change.
beta-Lactam antibiotics -| pbpA; ftsI; the complex of czcA_1 group (czcA_1, mdtC_1, mdtC_2, bepE_2, bepE_3, bepE_4, bepE_5) + bepF_1 group (bepF_1, mdtA_1, mdtA_2, bepF_6, mdtA_3, Pan161_37580 [acrA]) + oprM/Pan161_57700 [tolC]

Genes
blaI_1 (Pan161_00360): BlaI family transcriptional regulator, penicillinase repressor [K02171]
blaI_2 (Pan161_00380): BlaI family transcriptional regulator, penicillinase repressor [K02171]
mecI_1 (Pan161_00560): BlaI family transcriptional regulator, penicillinase repressor [K02171]
mecI_3 (Pan161_04760): BlaI family transcriptional regulator, penicillinase repressor [K02171]
blaI_6 (Pan161_14890): BlaI family transcriptional regulator, penicillinase repressor [K02171]
blaI_7 (Pan161_19250): BlaI family transcriptional regulator, penicillinase repressor [K02171]
blaI_9 (Pan161_31470): BlaI family transcriptional regulator, penicillinase repressor [K02171]
blaI_10 (Pan161_38490): BlaI family transcriptional regulator, penicillinase repressor [K02171]
Pan161_38620: BlaI family transcriptional regulator, penicillinase repressor [K02171]
blaI_11 (Pan161_38870): BlaI family transcriptional regulator, penicillinase repressor [K02171]
blaI_12 (Pan161_38950): BlaI family transcriptional regulator, penicillinase repressor [K02171]
mecI_4 (Pan161_38970): BlaI family transcriptional regulator, penicillinase repressor [K02171]
blaI_13 (Pan161_44630): BlaI family transcriptional regulator, penicillinase repressor [K02171]
Pan161_45000: BlaI family transcriptional regulator, penicillinase repressor [K02171]
blaI_14 (Pan161_53770): BlaI family transcriptional regulator, penicillinase repressor [K02171]
blaI_15 (Pan161_54010): BlaI family transcriptional regulator, penicillinase repressor [K02171]
mecI_5 (Pan161_54960): BlaI family transcriptional regulator, penicillinase repressor [K02171]
blaI_16 (Pan161_56530): BlaI family transcriptional regulator, penicillinase repressor [K02171]
bepF_1 (Pan161_03360): membrane fusion protein, multidrug efflux system [K03585]
mdtA_1 (Pan161_14010): membrane fusion protein, multidrug efflux system [K03585]
mdtA_2 (Pan161_16630): membrane fusion protein, multidrug efflux system [K03585]
Pan161_37580: membrane fusion protein, multidrug efflux system [K03585]
bepF_6 (Pan161_39300): membrane fusion protein, multidrug efflux system [K03585]
mdtA_3 (Pan161_42140): membrane fusion protein, multidrug efflux system [K03585]
ftsI (Pan161_13640): cell division protein FtsI (penicillin-binding protein 3) [K03587; EC 3.4.16.4]
pbpA (Pan161_29260): penicillin-binding protein 2 [K05515; EC 3.4.16.4]
Pan161_57700: Outer membrane efflux protein [K12340]
czcA_1 (Pan161_03350): multidrug efflux pump [K18138]
mdtC_1 (Pan161_14020): multidrug efflux pump [K18138]
mdtC_2 (Pan161_16620): multidrug efflux pump [K18138]
bepE_2 (Pan161_33590): multidrug efflux pump [K18138]
bepE_3 (Pan161_37570): multidrug efflux pump [K18138]
bepE_4 (Pan161_39290): multidrug efflux pump [K18138]
bepE_5 (Pan161_42130): multidrug efflux pump [K18138]
oprM (Pan161_39280): outer membrane protein, multidrug efflux system [K18139]

Name of this pathway: beta-Lactam resistance - Gimesia algae
KEGG pathway gax01501
Class: Human Diseases > Drug resistance: antimicrobial

The beta-lactam antibiotics are the most widely used group of antibiotics, which exert their effect by interfering with the structural crosslinking of peptidoglycans in bacterial cell walls. Over the past decades, a rapid increase in the number of beta-lactam-resistant clinical isolates is observed. Bacterial resistance to beta-lactam antibiotics can be achieved by any of the following strategies: producing inactivating enzymes called beta-lactamases, altering the beta-lactam targets of penicillin-binding proteins (PBPs), reducing transport of beta-lactams into the periplasmic space via changes in porins, and using the mechanisms for exclusion of beta-lactams by way of efflux pumps. Resistance may result from intrinsic properties of organisms, through gene mutations, and through plasmid- and transposon-specified genes.
